Organism: Motilibacter peucedani. Proteins placed by automatic annotation (unreviewed entries).

Sub-pathway: isopentenyl diphosphate from 1-deoxy-D-xylulose 5-phosphate
Step 1 of 6: 1-deoxy-D-xylulose-5-phosphate reductoisomerase (EC 1.1.1.267). Genes: dxr (CLV35_1055, A0A420XRC7)
  2-C-methyl-D-erythritol 4-phosphate + NADP(+) = 1-deoxy-D-xylulose 5-phosphate + NADPH + H(+) [RHEA:13717]
Step 2 of 6: 2-C-methyl-D-erythritol 4-phosphate cytidylyltransferase (EC 2.7.7.60). Genes: ispD (CLV35_0392, A0A420XT36)
  2-C-methyl-D-erythritol 4-phosphate + CTP + H(+) = 4-CDP-2-C-methyl-D-erythritol + diphosphate [RHEA:13429]
Step 3 of 6: 4-(cytidine 5'-diphospho)-2-C-methyl-D-erythritol kinase (EC 2.7.1.148). Genes: ispE (CLV35_3726, A0A420XL80)
  4-CDP-2-C-methyl-D-erythritol + ATP = 4-CDP-2-C-methyl-D-erythritol 2-phosphate + ADP + H(+) [RHEA:18437]
Step 4 of 6: 2-C-methyl-D-erythritol 2,4-cyclodiphosphate synthase (EC 4.6.1.12). Genes: ispF (CLV35_0391, A0A420XT21)
  4-CDP-2-C-methyl-D-erythritol 2-phosphate = 2-C-methyl-D-erythritol 2,4-cyclic diphosphate + CMP [RHEA:23864]
Step 5 of 6: (E)-4-hydroxy-3-methylbut-2-enyl-diphosphate synthase (flavodoxin) (EC 1.17.7.3). Genes: ispG (CLV35_1057, A0A420XRD9)
  (2E)-4-hydroxy-3-methylbut-2-enyl diphosphate + oxidized [flavodoxin] + H2O + 2 H(+) = 2-C-methyl-D-erythritol 2,4-cyclic diphosphate + reduced [flavodoxin] [RHEA:43604]
Step 6 of 6: 4-hydroxy-3-methylbut-2-enyl diphosphate reductase (EC 1.17.7.4). Genes: ispH (CLV35_3898, A0A420XJR0), ispH (CLV35_2645, A0A420XLZ0)
  dimethylallyl diphosphate + 2 oxidized [2Fe-2S]-[ferredoxin] + H2O = (2E)-4-hydroxy-3-methylbut-2-enyl diphosphate + 2 reduced [2Fe-2S]-[ferredoxin] + 2 H(+) [RHEA:24825]
  isopentenyl diphosphate + 2 oxidized [2Fe-2S]-[ferredoxin] + H2O = (2E)-4-hydroxy-3-methylbut-2-enyl diphosphate + 2 reduced [2Fe-2S]-[ferredoxin] + 2 H(+) [RHEA:24488]

Pathway: isopentenyl diphosphate biosynthesis via DXP pathway (isoprenoid biosynthesis) in Motilibacter peucedani.
